Lipoprotein biosynthesis (diacylglyceryl transfer) in Methylomusa anaerophila

Class: Protein modification. Proteins placed by automatic annotation (unreviewed entries).

Member: phosphatidylglycerol--prolipoprotein diacylglyceryl transferase (EC 2.5.1.145). Genes: lgt (MAMMFC1_00350, A0A348AF69)
  L-cysteinyl-[prolipoprotein] + a 1,2-diacyl-sn-glycero-3-phospho-(1'-sn-glycerol) = an S-1,2-diacyl-sn-glyceryl-L-cysteinyl-[prolipoprotein] + sn-glycerol 1-phosphate + H(+) [RHEA:56712]
